Pathway: Sphingolipid metabolism - Panulirus ornatus (ornate spiny lobster)
KEGG pathway porn00600
Organism: Panulirus ornatus (ornate spiny lobster) (Eukaryotes > Animals > other Arthropods > Crustaceans)
Derived from the reference map by orthology, which does not show that the pathway is active here.
Only part of this genome's gene assignments is listed here.
Class: Metabolism > Lipid metabolism

Sphingosine biosynthesis (module M00099, complete in this genome):
(1) Palmitoyl-CoA => 3-Dehydrosphinganine. Palmitoyl-CoA + L-Serine <=> 3-Dehydrosphinganine + CoA + CO2 (R01281, EC 2.3.1.50). Catalysed by serine palmitoyltransferase: lace (139749851), Spt-I (139751259).
(2) 3-Dehydrosphinganine => Sphinganine. Sphinganine + NADP+ <=> 3-Dehydrosphinganine + NADPH + H+ (R02978, EC 1.1.1.102). Catalysed by 3-dehydrosphinganine reductase: Kdsr (139761192).
(3) Sphinganine => Dihydroceramide. Acyl-CoA + Sphinganine <=> CoA + Dihydroceramide (R06517, EC 2.3.1.291). Catalysed by sphingoid base N-palmitoyltransferase: 139748622.
(4) Dihydroceramide => N-Acylsphingosine. Reaction R06519.
(5) N-Acylsphingosine => Sphingosine. N-Acylsphingosine + H2O <=> Fatty acid + Sphingosine (R01494, EC 3.5.1.23). Catalysed by alkaline ceramidase: bwa (139751239); neutral ceramidase: CDase (139755956).

Sphingosine degradation (module M00100, complete in this genome):
(1) Sphingosine => Sphingosine 1-phosphate. Sphingosine + ATP <=> Sphingosine 1-phosphate + ADP (R01926, EC 2.7.1.91). Catalysed by sphingosine kinase: 139749153.
(2) Sphingosine 1-phosphate => Ethanolamine phosphate. Sphingosine 1-phosphate <=> Ethanolamine phosphate + Hexadecenal (R06516, EC 4.1.2.27). Catalysed by sphinganine-1-phosphate aldolase: 139748816, Sply (139766203).

Further reactions:
* N-Acylsphingosine => Glucosylceramide. UDP-glucose + N-Acylsphingosine <=> UDP + Glucosylceramide (R01497, EC 2.4.1.80). Catalysed by ceramide glucosyltransferase: GlcT (139754663).
* Dihydroceramide => Sphinganine. Dihydroceramide + H2O <=> Fatty acid + Sphinganine (R06518, EC 3.5.1.23). Catalysed by neutral ceramidase: CDase.
* Sphinganine => Sphinganine 1-phosphate. ATP + Sphinganine <=> ADP + Sphinganine 1-phosphate (R02976, EC 2.7.1.91). Catalysed by sphingosine kinase: 139749153.
* Sphinganine 1-phosphate => Ethanolamine phosphate. Sphinganine 1-phosphate <=> Ethanolamine phosphate + Hexadecanal (R02464, EC 4.1.2.27). Catalysed by sphinganine-1-phosphate aldolase: 139748816, Sply.
* Sphinganine 1-phosphate => Sphinganine. Sphinganine 1-phosphate + H2O <=> Sphinganine + Orthophosphate (R06520, EC 3.1.3.4). Catalysed by phospholipid phosphatase: 139765646; sphingosine-1-phosphate phosphatase 1: 139751868.
* Phytoceramide => Phytosphingosine. Phytoceramide + H2O <=> Fatty acid + Phytosphingosine (R06528, EC 3.5.1.23). Catalysed by neutral ceramidase: CDase.
* N-Acylsphingosine => Ceramide 1-phosphate. ATP + N-Acylsphingosine <=> ADP + Ceramide 1-phosphate (R01495, EC 2.7.1.138). Catalysed by ceramide kinase: Cerk (139754707).
* Ceramide 1-phosphate => N-Acylsphingosine. Ceramide 1-phosphate + H2O <=> N-Acylsphingosine + Orthophosphate (R06522, EC 3.1.3.4). Catalysed by phospholipid phosphatase: 139765646; sphingosine-1-phosphate phosphatase 1: 139751868.
* Sphingomyelin => N-Acylsphingosine. Sphingomyelin + H2O <=> N-Acylsphingosine + Choline phosphate (R02541, EC 3.1.4.12). Catalysed by sphingomyelin phosphodiesterase 2: nSMase (139748300).
* N-Acylsphingosine <=> Sphingomyelin. N-Acylsphingosine + Phosphatidylcholine <=> Sphingomyelin + 1,2-Diacyl-sn-glycerol (R08969, EC 2.7.8.27). Catalysed by sphingomyelin synthase / ceramide phosphoethanolamine synthase / phosphatidylethanolamine phospholipase C: 139756091.
* N-Acylsphingosine => Ceramide phosphoethanolamine. Phosphatidylethanolamine + N-Acylsphingosine <=> Ceramide phosphoethanolamine + 1,2-Diacyl-sn-glycerol (R13541, EC 2.7.8.48). Catalysed by sphingomyelin synthase / ceramide phosphoethanolamine synthase / phosphatidylethanolamine phospholipase C: 139756091; ceramide phosphoethanolamine synthase / phosphatidylethanolamine phospholipase C: 139760168.
* Galactosylceramide => Sulfatide. 3'-Phosphoadenylyl sulfate + Galactosylceramide <=> Adenosine 3',5'-bisphosphate + Sulfatide (R04017, EC 2.8.2.11). Catalysed by galactosylceramide sulfotransferase: 139754420.
* Sulfatide => Galactosylceramide. Sulfatide + H2O <=> Galactosylceramide + Sulfate (R04856, EC 3.1.6.8). Catalysed by arylsulfatase A: 139765492.
* Digalactosylceramide => Digalactosylceramide sulfate. 3'-Phosphoadenylyl sulfate + Digalactosylceramide <=> Adenosine 3',5'-bisphosphate + Digalactosylceramide sulfate (R05105, EC 2.8.2.11). Catalysed by galactosylceramide sulfotransferase: 139754420.
* Sphingosine => N-Acylsphingosine. Acyl-CoA + Sphingosine <=> CoA + N-Acylsphingosine (R01496, EC 2.3.1.291). Catalysed by sphingoid base N-palmitoyltransferase: 139748622.
* Glucosylceramide => N-Acylsphingosine. Glucosylceramide + H2O <=> D-Glucose + N-Acylsphingosine (R01498, EC 3.2.1.45). Catalysed by non-lysosomal glucosylceramidase: 139755091.
* Lactosylceramide => Glucosylceramide. Lactosylceramide + H2O <=> Glucosylceramide + D-Galactose (R03355, EC 3.2.1.23). Catalysed by beta-galactosidase: 139761229.
* Lactosylceramide => Lactosylceramide sulfate. 3'-Phosphoadenylyl sulfate + Lactosylceramide <=> Adenosine 3',5'-bisphosphate + Lactosylceramide sulfate (R12960, EC 2.8.2.11). Catalysed by galactosylceramide sulfotransferase: 139754420.
* Lactosylceramide sulfate => Lactosylceramide. Lactosylceramide sulfate + H2O <=> Lactosylceramide + Sulfate (R12961, EC 3.1.6.8). Catalysed by arylsulfatase A: 139765492.
* Gangliotriaosylceramide-II3 sulfate => Lactosylceramide sulfate. Gangliotriaosylceramide-II3 sulfate + H2O <=> Lactosylceramide sulfate + N-Acetyl-D-galactosamine (R12963, EC 3.2.1.52). Catalysed by hexosaminidase: 139756082, 139758076, 139763676.
* Sphingosine 1-phosphate => Sphingosine. Sphingosine 1-phosphate + H2O <=> Sphingosine + Orthophosphate (R06521, EC 3.1.3.4). Catalysed by phospholipid phosphatase: 139765646; sphingosine-1-phosphate phosphatase 1: 139751868.
* Globoside => alpha-D-Galactosyl-(1->4)-beta-D-galactosyl-(1->4)-beta-D-glucosyl-(1<->1)-ceramide. alpha-D-Galactosyl-(1->4)-beta-D-galactosyl-(1->4)-beta-D-glucosyl-(1<->1)-ceramide + N-Acetyl-D-galactosamine <=> Globoside + H2O (R04184, EC 3.2.1.52). Catalysed by hexosaminidase: 139756082, 139758076, 139763676.
* D-Galactosyl-N-acetyl-D-galactosaminyl-(N-acetylneuraminyl)-D-galactosyl-D-glucosylceramide => N-Acetyl-D-galactosaminyl-(N-acetylneuraminyl)-D-galactosyl-D-glucosylceramide. D-Galactosyl-N-acetyl-D-galactosaminyl-(N-acetylneuraminyl)-D-galactosyl-D-glucosylceramide + H2O <=> N-Acetyl-D-galactosaminyl-(N-acetylneuraminyl)-D-galactosyl-D-glucosylceramide + D-Galactose (R04633, EC 3.2.1.23). Catalysed by beta-galactosidase: 139761229.
* N-Acetyl-D-galactosaminyl-(N-acetylneuraminyl)-D-galactosyl-D-glucosylceramide => GM3. N-Acetyl-D-galactosaminyl-(N-acetylneuraminyl)-D-galactosyl-D-glucosylceramide + H2O <=> GM3 + N-Acetyl-D-galactosamine (R04586, EC 3.2.1.52). Catalysed by hexosaminidase: 139756082, 139758076, 139763676.
* GA1 => GA2. GA1 + H2O <=> GA2 + D-Galactose (R05112, EC 3.2.1.23). Catalysed by beta-galactosidase: 139761229.
* GA2 => Lactosylceramide. GA2 + H2O <=> Lactosylceramide + N-Acetyl-D-galactosamine (R03492, EC 3.2.1.52). Catalysed by hexosaminidase: 139756082, 139758076, 139763676.
* D-Glucosylsphingosine => Sphingosine. D-Glucosylsphingosine + H2O <=> D-Glucose + Sphingosine (R13178, EC 3.2.1.45). Catalysed by non-lysosomal glucosylceramidase: 139755091.

Other genes on the map:
* Sap-r (139759192): saposin [K12382]
* 139761397: ganglioside GM2 activator [K12383]

Modules complete in this genome:
* Sphingosine biosynthesis (M00099)
* Sphingosine degradation (M00100)
* Ceramide biosynthesis (M00094)
